5-phospho-alpha-D-ribose 1-diphosphate biosynthesis in Anoxybacillus tengchongensis

Class: Metabolic intermediate biosynthesis. Proteins placed by automatic annotation (unreviewed entries).

Sub-pathway: 5-phospho-alpha-D-ribose 1-diphosphate from D-ribose 5-phosphate (route I)
Step 1 of 1: ribose-phosphate diphosphokinase (EC 2.7.6.1). Genes: prs (HNQ82_002613, A0A7W9YUC2)
  D-ribose 5-phosphate + ATP = 5-phospho-alpha-D-ribose 1-diphosphate + AMP + H(+) [RHEA:15609]

Not placed at a step:
Member: phosphopentomutase (EC 5.4.2.7). Genes: deoB (HNQ82_000252, A0A7X0D880)
  2-deoxy-alpha-D-ribose 1-phosphate = 2-deoxy-D-ribose 5-phosphate [RHEA:27658]
  alpha-D-ribose 1-phosphate = D-ribose 5-phosphate [RHEA:18793]
